478384 targets
Arabidopsis lyrata, PlantRegMap

Method: promoter motif matches that lie in conserved elements or pass the FunTFBS conservation filter

Targets with a functional binding site (FunTFBS) (119):
319056, 944375, 342380, 896748, 345760, 940881, 490911, 318095, 474559, 492888, 340454, 481210, 473425, 356670, 488130, 944116, 332525, 489454, 947229, 492885, 932132, 491367, 314359, 887358, 482394,
325952, 476393, 490756, 930817, 927897, 476602, 938620, 904843, 491517, 494993, 947132, 950468, 947975, 925926, 927953, 903430, 491368, 476164, 479749, 946350, 332390, 888531, 945347, 487508, 888624,
908243, 890389, 345758, 488020, 915787, 319217, 477673, 471005, 478401, 341522, 947750, 483781, 933396, 902923, 948060, 937922, 472749, 931863, 923070, 482845, 895324, 358511, 341204, 489802, 332511,
918883, 470551, 932364, 491722, 474480, 946413, 475629, 354934, 354951, 897878, 478365, 359063, 359365, 332324, 495341, 900990, 926763, 920124, 944962, 480733, 485389, 474213, 927952, 322596, 941802,
472263, 476098, 347985, 481209, 934167, 925964, 480657, 483007, 491381, 496860, 485048, 341951, 496401, 319167, 931826, 497373, 933374, 472262, 483978

Targets with a motif in a conserved element (269):
311338, 311362, 311961, 312123, 312706, 316416, 316562, 321803, 322499, 323008, 323986, 324045, 326334, 326738, 326799, 327073, 327309, 327340, 327750, 328137, 328390, 331346, 334832, 336372, 340564,
342751, 343837, 344325, 345479, 346095, 346172, 347582, 347894, 348673, 349525, 349641, 350216, 351234, 355983, 357185, 358079, 359205, 470318, 470572, 470615, 470878, 471079, 471334, 471499, 472107,
472119, 472613, 472973, 472995, 473227, 473339, 473413, 473471, 473765, 474052, 474393, 474473, 474889, 475285, 475746, 476012, 476193, 476357, 476413, 476598, 477272, 477496, 477526, 477665, 478309,
478609, 478682, 478740, 478975, 479536, 479964, 480507, 480519, 481296, 481926, 482149, 482729, 482897, 483066, 483306, 483550, 483883, 484068, 484221, 484310, 484445, 484718, 484960, 485729, 486404,
486412, 486516, 486537, 486927, 486945, 487087, 487148, 487621, 487623, 487738, 488060, 488125, 488602, 488652, 489019, 489021, 489211, 489382, 489474, 489532, 489701, 489724, 489760, 489785, 489999,
490467, 490823, 491031, 491251, 491522, 491609, 491763, 491924, 492149, 492194, 492247, 492327, 492373, 492548, 492917, 492959, 492977, 493125, 493809, 493913, 493981, 494619, 495632, 495793, 495812,
496399, 496774, 497265, 887452, 887883, 890287, 891161, 891920, 893404, 893605, 894268, 894792, 897856, 898965, 899464, 901141, 901307, 901560, 901621, 902531, 905451, 906932, 907291, 909166, 910743,
911159, 911792, 913152, 914000, 914004, 914177, 916997, 918583, 918720, 919014, 919885, 919886, 920251, 920571, 920679, 921105, 921902, 922159, 922911, 923128, 923731, 924031, 924077, 924078, 924881,
925028, 925045, 925394, 925648, 925686, 926445, 926902, 927037, 927111, 928998, 929053, 929158, 929399, 930994, 933470, 933524, 933559, 933660, 934151, 934840, 935343, 935864, 935867, 935868, 936167,
936753, 936841, 937090, 937462, 938186, 938312, 938648, 938779, 938801, 938802, 939600, 939938, 941079, 941859, 942164, 943181, 943395, 943584, 943624, 943925, 944096, 944223, 944253, 944303, 945445,
945578, 945865, 946655, 946724, 946923, 946981, 947253, 947766, 947913, 947978, 948136, 948881, 948887, 949311, 950253, 950840, 950971, 950983, 951631
